L-proline degradation into L-glutamate in Paraburkholderia sprentiae WSM5005

Class: Amino-acid degradation. Proteins placed by automatic annotation (unreviewed entries).

Sub-pathway: L-glutamate from L-proline
Step 2 of 2: L-glutamate gamma-semialdehyde dehydrogenase (EC 1.2.1.88); proline dehydrogenase (EC 1.5.5.2). Genes: putA (BJG93_13045, A0A1I9YIU0)
  L-glutamate 5-semialdehyde + NAD(+) + H2O = L-glutamate + NADH + 2 H(+) [RHEA:30235]
  L-proline + a quinone = (S)-1-pyrroline-5-carboxylate + a quinol + H(+) [RHEA:23784]
